16bestgem Pythium ultimum: mitochondrial NADPH production (yeast)
Organism: Globisporangium ultimum
5 reactions and 45 genes.

- an aldehyde + NADP+ + H2O => a carboxylate + NADPH + 2 H+ in the cytosol. aldehyde dehydrogenase [NAD(P)+], encoded by (PYU1_T009261 and PYU1_T009278 and PYU1_T009279 and PYU1_T013942) or (PYU1_T015296 and PYU1_T012155 and PYU1_T011060 and PYU1_T015253 and PYU1_T011065) or (PYU1_T011063) or (PYU1_T012155 and PYU1_T015296 and PYU1_T011060 and PYU1_T011063 and PYU1_T015253 and PYU1_T011065).
- an aldehyde + NAD+ + H2O => a carboxylate + NADH + 2 H+ in the cytosol. CoA-independent aldehyde dehydrogenase, encoded by (PYU1_T000086) or (PYU1_T006867) or (PYU1_T015296 and PYU1_T012155 and PYU1_T008708 and PYU1_T011060 and PYU1_T011063 and PYU1_T007002 and PYU1_T015253 and PYU1_T011065 and PYU1_T011487) or (PYU1_T009261 and PYU1_T009278 and PYU1_T009279 and PYU1_T013942) or (PYU1_T007002) or (PYU1_T012155 and PYU1_T015296 and PYU1_T011060 and PYU1_T011063 and PYU1_T015253 and PYU1_T011065) or (PYU1_T013942) or (PYU1_T015296 and PYU1_T012155 and PYU1_T011060 and PYU1_T015253 and PYU1_T011065) or (PYU1_T009278 and PYU1_T009279 and PYU1_T009261) or (PYU1_T011063) or (PYU1_T005197) or (PYU1_T011487) or (PYU1_T013927) or (PYU1_T012070) or (PYU1_T009383) or (PYU1_T012900).
- NAD+ + ATP => H+ + NADP+ + ADP in the cytosol. ATP:NAD+ 2'-phosphotransferase, encoded by (PYU1_T003932) or (PYU1_T004383) or (PYU1_T000921) or (PYU1_T009159) or (PYU1_T012436) or (PYU1_T006004).
- NADH + ATP => H+ + NADPH + ADP in the cytosol. NADH kinase, encoded by PYU1_T003932.
- a ubiquinone + NADH + H+ => a ubiquinol + NAD+ in the cytosol. NADH dehydrogenase (ubiquinone), encoded by (PYU1_T002403) or (PYU1_T008307) or (PYU1_T014277) or (PYU1_T008122) or (PYU1_T011492) or (PYU1_T013239) or (PYU1_T010157) or (PYU1_T000986) or (PYU1_T008033) or (PYU1_T009174) or (PYU1_T007995) or (PYU1_T008036) or (PYU1_T000690) or (PYU1_T010288) or (PYU1_T007896) or (PYU1_T000223 and PYU1_T000222) or (PYU1_T000691) or (PYU1_T006011).

Genes: PYU1_T009261, PYU1_T009278, PYU1_T009279, PYU1_T013942, PYU1_T015296, PYU1_T012155, PYU1_T011060, PYU1_T015253, PYU1_T011065, PYU1_T011063, PYU1_T000086, PYU1_T006867, PYU1_T008708, PYU1_T007002, PYU1_T011487, PYU1_T005197, PYU1_T013927, PYU1_T012070, PYU1_T009383, PYU1_T012900, PYU1_T003932, PYU1_T004383, PYU1_T000921, PYU1_T009159, PYU1_T012436, PYU1_T006004, PYU1_T002403, PYU1_T008307, PYU1_T014277, PYU1_T008122, PYU1_T011492, PYU1_T013239, PYU1_T010157, PYU1_T000986, PYU1_T008033, PYU1_T009174, PYU1_T007995, PYU1_T008036, PYU1_T000690, PYU1_T010288, PYU1_T007896, PYU1_T000223, PYU1_T000222, PYU1_T000691, PYU1_T006011